Toluene degradation - Dickeya parazeae
KEGG pathway ddc00623
Organism: Dickeya parazeae (Prokaryotes > Bacteria > Enterobacteria > Dickeya)
The steps and any description are KEGG's general ones. This genome's genes are matched to them by orthology.
Class: Metabolism > Xenobiotics biodegradation and metabolism

Reactions:
  3-Chloro-2-methyldienelactone => 3-Chloro-2-methylmaleylacetate. 3-Chloro-2-methyldienelactone + H2O <=> 3-Chloro-2-methylmaleylacetate (R09220, EC 3.1.1.45). Catalysed by carboxymethylenebutenolidase: Dd586_0177.
  2-Chloro-5-methyl-cis-dienelactone => 2-Chloro-5-methylmaleylacetate. 2-Chloro-5-methyl-cis-dienelactone + H2O <=> 2-Chloro-5-methylmaleylacetate (R09222, EC 3.1.1.45). Catalysed by carboxymethylenebutenolidase: Dd586_0177.
